KBase model GCF_000813245.1: Folate biosynthesis
Organism: Thermofilum adornatum 1505
4 reactions.
The model file names no subsystems; reactions are grouped by the subsystem or pathway that their identifiers have in BiGG, VMH, KEGG or MetaCyc, so a group may be only a fragment of its pathway.

1. 2-Amino-4-hydroxy-6-(erythro-1,2,3-trihydroxypropyl) dihydropteridine triphosphate phosphohydrolase (alkaline optimum) (rxn03167_c0), EC 3.1.3.1
   3 H2O + 7,8-Dihydroneopterin 3'-triphosphate => 3 Phosphate + 3 H+ + Dihydroneopterin  (cytosol)

2. 2-amino-4-hydroxy-6-(D-erythro-1,2,3-trihydroxypropyl)-7,8-dihydropteridine glycolaldehyde-lyase (rxn02504_c0), EC 4.1.2.25
   Dihydroneopterin => Glycolaldehyde + 6-hydroxymethyl dihydropterin  (cytosol)

3. 2-amino-4-hydroxy-6-hydroxymethyl-7,8-dihydropteridine:4-aminobenzoate 2-amino-4-hydroxydihydropteridine-6-methenyltransferase (rxn02200_c0), EC 2.5.1.15
   ABEE + 6-hydroxymethyl dihydropterin => H2O + Dihydropteroate  (cytosol)

4. 7,8-dihydropteroate:L-glutamate ligase (ADP-forming) (rxn01603_c0), EC 6.3.2.12, 6.3.2.17
   ATP + L-Glutamate + Dihydropteroate => ADP + Phosphate + H+ + Dihydrofolate  (cytosol)